Pentose phosphate pathway in Infirmifilum uzonense 1807-2

Genome GCF_000993805.1 (Crenarchaeota); 3 of 8 orthologous groups present.

- RpiA, Ribose 5-phosphate isomerase A (COG0120; EC 5.3.1.6): MA03_RS08365 (WP_052884804.1, 236 aa)
- RpiB, Ribose 5-phosphate isomerase B (COG0698; EC 5.3.1.6): MA03_RS01595 (WP_052883598.1, 149 aa)
- TalB, Transaldolase (COG0176; EC 2.2.1.2): MA03_RS04045 (WP_052884049.1, 711 aa)
Not found in this genome: Zwf (COG0364), Pgl (COG0363), Gnd (COG0362), Rpe (COG0036), TktA (COG0021)
